DNA replication in Parahaliea aestuarii

Class: Genetic information processing. Proteins placed by automatic annotation (unreviewed entries).

Member: ribonucleoside-diphosphate reductase (EC 1.17.4.1). Genes: FVW59_13780 (A0A5C8ZRQ0)
  a 2'-deoxyribonucleoside 5'-diphosphate + [thioredoxin]-disulfide + H2O = a ribonucleoside 5'-diphosphate + [thioredoxin]-dithiol [RHEA:23252]
Other members. Genes: FVW59_13785 (A0A5C8ZRX0)
